Acetyl-CoA biosynthesis in Herbiconiux flava

Class: Metabolic intermediate biosynthesis. Proteins placed by automatic annotation (unreviewed entries).

Sub-pathway: acetyl-CoA from acetate
Step 1 of 2: acetate kinase (EC 2.7.2.1). Genes: ackA (BJ984_000143, A0A852SJV5)
  acetate + ATP = acetyl phosphate + ADP [RHEA:11352]
Step 2 of 2: phosphate acetyltransferase (EC 2.3.1.8). Genes: BJ984_000144 (A0A852S9R6)
  acetyl-CoA + phosphate = acetyl phosphate + CoA [RHEA:19521]
